DNA replication in Orycteropus afer afer

Class: Genetic information processing. Proteins placed by automatic annotation (unreviewed entries).

Member: ribonucleoside-diphosphate reductase (EC 1.17.4.1). Genes: RRM1 (A0A8B6ZU37)
  a 2'-deoxyribonucleoside 5'-diphosphate + [thioredoxin]-disulfide + H2O = a ribonucleoside 5'-diphosphate + [thioredoxin]-dithiol [RHEA:23252]
